A KEGG organism pathway
Organism: Epargyreus clarus (Eukaryotes > Animals > Insects > Lepidoptera)
The steps and any description are KEGG's general ones. This genome's genes are matched to them by orthology.
Only part of this genome's gene assignments is listed here.

Interactions and regulation (reference wiring, genes placed by orthology):
  Key: -> activation, -| inhibition, => induced expression, =| repressed expression, --- binding, -+- dissociation, ..> indirect effect, -/- lost interaction, ... state change.
  arm is linked to alpha-Cat (relation type not given)
  Src64B -> Cortactin; Fak
  Cortactin -> shi
  mys -> Ilk
  Ilk phosphorylates Pax
  Pi3K21B/Pi3K92E -> Cdc42
  Cdc42 -> 140747192 [WASL]
  140747192 [WASL] -> Arp2 group (Arp2, Arp3, Arpc5, Arpc4, Arpc3A, Arpc1, Arpc2)
  Crk -> mbc
  mbc -> Mtl/RhoL/140744210 [RAC1]
  Ced-12 -> mbc

Genes:
  Pi3K92E (140753174): phosphatidylinositol-4,5-bisphosphate 3-kinase catalytic subunit alpha/beta/delta [K00922; EC 2.7.1.153]
  shi (140746860): dynamin 1/3 [K01528; EC 3.6.5.5]
  arm (140753577): catenin beta 1 [K02105]
  Pi3K21B (140749445): phosphoinositide-3-kinase regulatory subunit alpha/beta/delta [K02649]
  Mtl (140742292): Ras-related C3 botulinum toxin substrate 1 [K04392]
  140744210: Ras-related C3 botulinum toxin substrate 1 [K04392]
  RhoL (140747383): Ras-related C3 botulinum toxin substrate 1 [K04392]
  Cdc42 (140743628): cell division control protein 42 [K04393]
  Crk (140754749): C-crk adapter molecule crk [K04438]
  Rho1 (140752348): Ras homolog gene family, member A [K04513]
  Chc (140746169): clathrin heavy chain [K04646]
  Cbl (140745861): E3 ubiquitin-protein ligase CBL [K04707; EC 2.3.2.27]
  alpha-Cat (140755682): catenin alpha [K05691]
  Vinc (140754756): vinculin [K05700]
  Src64B (140756232): tyrosine-protein kinase Src [K05704; EC 2.7.10.2]
  mys (140753614): integrin beta 1 [K05719]
  Fak (140756771): focal adhesion kinase 1 [K05725; EC 2.7.10.2]
  Arpc5 (140748075): actin related protein 2/3 complex, subunit 5 [K05754]
  Arpc4 (140746168): actin related protein 2/3 complex, subunit 4 [K05755]
  Arpc3A (140746346): actin related protein 2/3 complex, subunit 3 [K05756]
  Arpc1 (140755886): actin related protein 2/3 complex, subunit 1A/1B [K05757]
  Arpc2 (140754176): actin related protein 2/3 complex, subunit 2 [K05758]
  Pax (140753418): paxillin [K05760]
  Cortactin (140745558): cortactin [K06106]
  Ilk (140755995): integrin-linked kinase [K06272; EC 2.7.11.1]
  Shc (140754661): SHC-transforming protein 1 [K06279]
  Ced-12 (140749890): engulfment and cell motility protein 1 [K12366]
  140749233: caveolin 3 [K12959]
  mbc (140747526): dedicator of cytokinesis protein 1 [K13708]
  PolZ2 (140749453): mitotic spindle assembly checkpoint protein MAD2B [K13728]
  Septin2 (140754216): septin 6/8/11 [K16939]
  Septin1 (140746235): septin 2 [K16942]
  Arp2 (140745942): actin-related protein 2 [K17260]
  Arp3 (140752197): actin-related protein 3 [K18584]
  140747192: neural Wiskott-Aldrich syndrome protein [K23612]

The pathway described above: Bacterial invasion of epithelial cells - Epargyreus clarus
KEGG pathway eclr05100
Class: Human Diseases > Infectious disease: bacterial
